Organism: Oryza punctata
Source: OpunctataCyc enzyme list, placed on PMN pathways by enzyme name (computationally predicted pathway/genome database)

Steps:
1. ammonium + L-glutamate + ATP => H+ + L-glutamine + ADP + phosphate (EC 6.3.1.2)
   enzyme: glutamine synthetase, encoded by OPUNC10G10430, OPUNC02G29370, OPUNC02G29390, OPUNC03G08600, OPUNC03G28950, OPUNC04G25650

Genes (6): OPUNC10G10430, OPUNC02G29370, OPUNC02G29390, OPUNC03G08600, OPUNC03G28950, OPUNC04G25650

Pathway name: L-glutamine biosynthesis I

Identifier: GLNSYN-PWY
Synonyms: L-glutamine - L-glutamate pathway
Pathway class: Ammonia Assimilation; L-glutamine Biosynthesis
Part of: ammonia assimilation cycle I
Linked pathways: L-glutamate -> L-glutamate Biosynthesis
Evidence in the reference record: experimental

Summary (from the reference record of this pathway):
In addition to be a building block for protein synthesis, glutamine, along with glutamate, asparagine, and aspartate are used to transport nitrogen through out the plant, and they represent 70% total free amino acids in Arabidopsis. Nitrogen is first assimilated from the soil into glutamine and glutamate via glutamine synthetase and glutamate synthase, and later into aspartate and asparagine via aspartate aminotransferase and asparagine synthetase. Plants have two types of glutamine synthetase isoenzymes: one located in the cytosol (GS1) and the other in the chloroplast (GS2). The Arabidopsis GS1 is encoded by a small family of five genes, whereas GS2 is encoded by a single gene. GS1 is the major form of glutamine synthetase detected in the root. In leaves, both GS1 and GS2 are abundant. GS1 is induced by sucrose. GS2 is induced by light (indeed phytochrome) and sucrose. The sucrose-inductions of GS1 and GS2 are at both mRNA and enzyme activity levels. In contrast, amino acids (aspartate, asparagine, glutamate and glutamine) were shown to have an antagonistic effect on the sucrose-induction of GS1 and GS2. Thus, the metabolic regulation of GS1 and GS2 in plant is controlled by the relative ratio of carbon versus nitrogen[PMID 10482686].
